Organism: Alistipes finegoldii DSM 17242, genome GCF_000265365.1 (Bacteroidota); 10 of 12 orthologous groups of one pathway present.

- ArgA, N-acetylglutamate synthase (COG1246; EC 2.3.1.1): ALFI_RS00195 (WP_014774300.1, 149 aa), ALFI_RS08255 (WP_009597629.1, 206 aa)
  L-glutamate + acetyl-CoA = N-acetyl-L-glutamate + CoA + H(+)
- ArgB, N-acetylglutamate kinase (COG0548; EC 2.7.2.8): ALFI_RS08230 (WP_009597684.1, 255 aa)
  N-acetyl-L-glutamate + ATP = N-acetyl-L-glutamyl 5-phosphate + ADP
- ArgC, N-acetyl-gamma-glutamylphosphate reductase (COG0002; EC 1.2.1.38): ALFI_RS08245 (WP_009597672.1, 320 aa)
  N-acetyl-L-glutamate 5-semialdehyde + phosphate + NADP(+) = N-acetyl-L-glutamyl 5-phosphate + NADPH + H(+)
- ArgD, Acetylornithine aminotransferase (COG4992; EC 2.6.1.11;EC 2.6.1.17): ALFI_RS06100 (WP_014775176.1, 400 aa), ALFI_RS08240 (WP_009597639.1, 376 aa)
  N(2)-acetyl-L-ornithine + 2-oxoglutarate = N-acetyl-L-glutamate 5-semialdehyde + L-glutamate; N-succinyl-(2S,6S)-2,6-diaminopimelate + 2-oxoglutarate = (S)-2-succinylamino-6-oxoheptanedioate + L-glutamate
- ArgE, Acetylornithine deacetylase (COG0624; EC 3.5.1.16): ALFI_RS08225 (WP_014775477.1, 353 aa), ALFI_RS15130 (WP_014776460.1, 455 aa)
  N(2)-acetyl-L-ornithine + H2O = L-ornithine + acetate
- CarA, Carbamoylphosphate synthase small subunit (COG0505; EC 6.3.5.5): ALFI_RS11285 (WP_014775914.1, 363 aa)
  hydrogencarbonate + L-glutamine + 2 ATP + H2O = carbamoyl phosphate + L-glutamate + 2 ADP + phosphate + 2 H(+)
- CarB, Carbamoylphosphate synthase large subunit (COG0458; EC 6.3.5.5): ALFI_RS11290 (WP_014775915.1, 1060 aa)
  hydrogencarbonate + L-glutamine + 2 ATP + H2O = carbamoyl phosphate + L-glutamate + 2 ADP + phosphate + 2 H(+)
- ArgF, Ornithine carbamoyltransferase (COG0078; EC 2.1.3.3): ALFI_RS08235 (WP_014775478.1, 318 aa)
  carbamoyl phosphate + L-ornithine = L-citrulline + phosphate + H(+)
- ArgG, Argininosuccinate synthase (COG0137; EC 6.3.4.5): ALFI_RS08250 (WP_014775479.1, 400 aa)
  L-citrulline + L-aspartate + ATP = 2-(N(omega)-L-arginino)succinate + AMP + diphosphate + H(+)
- ArgH, Argininosuccinate lyase (COG0165; EC 4.3.2.1): ALFI_RS08220 (WP_014775476.1, 432 aa)
  2-(N(omega)-L-arginino)succinate = fumarate + L-arginine
Not found in this genome: ArgJ (COG1364), ArgD (COG0160)

Pathway or system: Arginine biosynthesis.
